Organism: Ramlibacter montanisoli. Proteins placed by automatic annotation (unreviewed entries).

Sub-pathway: glutathione from L-cysteine and L-glutamate
Step 1 of 2: glutamate--cysteine ligase (EC 6.3.2.2). Genes: gshA (HK415_02565, A0A849K9U7)
  L-cysteine + L-glutamate + ATP = gamma-L-glutamyl-L-cysteine + ADP + phosphate + H(+) [RHEA:13285]

Pathway: glutathione biosynthesis (sulfur metabolism) in Ramlibacter montanisoli.
